# D-Amino acid metabolism - Methylotenera versatilis
KEGG pathway meh00470
Organism: Methylotenera versatilis (Prokaryotes > Bacteria > Betaproteobacteria > Methylotenera)
Derived from the reference map by orthology, which does not show that the pathway is active here.
Class: Metabolism > Metabolism of other amino acids

[Reactions]
L-Alanine <=> D-Alanine (R00401, EC 5.1.1.1). Catalysed by alanine racemase: M301_1042.
D-Alanine => D-Alanyl-D-alanine. ATP + 2 D-Alanine <=> ADP + Orthophosphate + D-Alanyl-D-alanine (R01150, EC 6.3.2.4). Catalysed by D-alanine-D-alanine ligase: M301_2419.
D-Glutamate => UDP-N-acetylmuramoyl-L-alanyl-D-glutamate. ATP + UDP-N-acetylmuramoyl-L-alanine + D-Glutamate <=> ADP + Orthophosphate + UDP-N-acetylmuramoyl-L-alanyl-D-glutamate (R02783, EC 6.3.2.9). Catalysed by UDP-N-acetylmuramoylalanine--D-glutamate ligase: M301_2424.
L-Glutamate <=> D-Glutamate (R00260, EC 5.1.1.3). Catalysed by glutamate racemase: M301_2153.
D-Phenylalanine => Phenylpyruvate. D-Phenylalanine + H2O + Quinone <=> Phenylpyruvate + Ammonia + Hydroquinone (R01374, EC 1.4.5.1). Catalysed by D-amino-acid dehydrogenase: M301_1041.
LL-2,6-Diaminoheptanedioate <=> meso-2,6-Diaminoheptanedioate (R02735, EC 5.1.1.7). Catalysed by diaminopimelate epimerase: M301_0201.
meso-2,6-Diaminoheptanedioate => L-Lysine. meso-2,6-Diaminoheptanedioate <=> L-Lysine + CO2 (R00451, EC 4.1.1.20). Catalysed by diaminopimelate decarboxylase: M301_2622.
